Pathway: Glycerophospholipid metabolism - Brevundimonas vancanneytii
KEGG pathway bvy00564
Organism: Brevundimonas vancanneytii (Prokaryotes > Bacteria > Alphaproteobacteria > Brevundimonas)
Projected from a reference pathway through KEGG orthologs, so not all of it need apply to this organism.
Class: Metabolism > Lipid metabolism

## Reactions
Phosphatidate => CDP-diacylglycerol. CTP + Phosphatidate <=> Diphosphate + CDP-diacylglycerol (R01799, EC 2.7.7.41). Catalysed by phosphatidate cytidylyltransferase: cdsA (NCTC9239_01877).
sn-Glycero-3-phosphocholine => sn-Glycerol 3-phosphate + Choline. sn-Glycero-3-phosphocholine + H2O <=> Choline + sn-Glycerol 3-phosphate (R01030, EC 3.1.4.46). Catalysed by glycerophosphoryl diester phosphodiesterase: glpQ (NCTC9239_00882).
sn-Glycerol 3-phosphate <=> Glycerone phosphate. sn-Glycerol 3-phosphate + NAD+ <=> Glycerone phosphate + NADH + H+ (R00842, EC 1.1.1.94). Catalysed by glycerol-3-phosphate dehydrogenase (NAD(P)+): gpsA (NCTC9239_03206).
1-Acyl-sn-glycerol 3-phosphate => Phosphatidate. Phosphatidate + CoA <=> 1-Acyl-sn-glycerol 3-phosphate + Acyl-CoA (R02241, EC 2.3.1.51). Catalysed by 1-acyl-sn-glycerol-3-phosphate acyltransferase: plsC (NCTC9239_00244), NCTC9239_01637.
sn-Glycerol 3-phosphate <=> Glycerone phosphate. sn-Glycerol 3-phosphate + NADP+ <=> Glycerone phosphate + NADPH + H+ (R00844, EC 1.1.1.94). Catalysed by glycerol-3-phosphate dehydrogenase (NAD(P)+): gpsA.
sn-Glycerol 3-phosphate => 1-Acyl-sn-glycerol 3-phosphate. Acyl phosphate + sn-Glycerol 3-phosphate <=> 1-Acyl-sn-glycerol 3-phosphate + Orthophosphate (R12241, EC 2.3.1.275). Catalysed by acyl phosphate:glycerol-3-phosphate acyltransferase: plsY (NCTC9239_01851).
sn-Glycero-3-phosphoethanolamine => Ethanolamine + sn-Glycerol 3-phosphate. sn-Glycero-3-phosphoethanolamine + H2O <=> Ethanolamine + sn-Glycerol 3-phosphate (R01470, EC 3.1.4.46). Catalysed by glycerophosphoryl diester phosphodiesterase: glpQ.
2-Acyl-sn-glycero-3-phosphoethanolamine => Phosphatidylethanolamine. Acyl-[acyl-carrier protein] + 2-Acyl-sn-glycero-3-phosphoethanolamine <=> Acyl-carrier protein + Phosphatidylethanolamine (R04864, EC 2.3.1.40). Catalysed by acyl-[acyl-carrier-protein]-phospholipid O-acyltransferase / long-chain-fatty-acid--[acyl-carrier-protein] ligase: aas (NCTC9239_01615).
CDP-diacylglycerol => Phosphatidylglycerophosphate. CDP-diacylglycerol + sn-Glycerol 3-phosphate <=> CMP + Phosphatidylglycerophosphate (R01801, EC 2.7.8.5). Catalysed by CDP-diacylglycerol---glycerol-3-phosphate 3-phosphatidyltransferase: pgsA (NCTC9239_00380).

## Other genes on the map
ytpA (NCTC9239_03467): Phospholipase ytpA [K01048; EC 3.1.1.5]
